One subsystem of EMBL GEMs Crinalium epipsammum PCC 9333, a genome-scale metabolic model of Crinalium epipsammum PCC 9333: 3 reactions and 2 genes.
The model file names no subsystems; reactions are grouped by the subsystem or pathway that their identifiers have in BiGG, VMH, KEGG or MetaCyc, so a group may be only a fragment of its pathway.

1. 2C-methyl-D-erythritol 2,4 cyclodiphosphate dehydratase
   2-C-methyl-D-erythritol 2,4-cyclodiphosphate + NADPH → 1-hydroxy-2-methyl-2-(E)-butenyl 4-diphosphate + H2O + NADP+  (cytosol)
   Genes: WP_015205152.1

2. 1-hydroxy-2-methyl-2-(E)-butenyl 4-diphosphate reductase (dmpp), EC 1.17.1.2
   H+ + 1-hydroxy-2-methyl-2-(E)-butenyl 4-diphosphate + NADPH → Dimethylallyl diphosphate + H2O + NADP+  (cytosol)
   Genes: WP_015205481.1

3. 1-hydroxy-2-methyl-2-(E)-butenyl 4-diphosphate reductase (ipdp), EC 1.17.1.2
   H+ + 1-hydroxy-2-methyl-2-(E)-butenyl 4-diphosphate + NADPH → H2O + Isopentenyl diphosphate + NADP+  (cytosol)
   Genes: WP_015205481.1

Genes: WP_015205481.1, WP_015205152.1

Subsystem: Terpenoid backbone biosynthesis